Glycolysis / Gluconeogenesis in Vibrio ostreicida UCD KL16
Subsystem of EMBL GEMs Vibrio ostreicida UCD KL16, a genome-scale metabolic model of Vibrio ostreicida UCD KL16. It holds 21 reactions and 28 genes.
The model file names no subsystems; reactions are grouped by the subsystem or pathway that their identifiers have in BiGG, VMH, KEGG or MetaCyc, so a group may be only a fragment of its pathway.

reaction | equation | compartment | EC | gene rule | PMID
Enolase | D-Glycerate 2-phosphate ⇌ H2O + Phosphoenolpyruvate | cytosol | 4.2.1.11 | WP_076590014.1 | -
Pyruvate kinase | ADP + H+ + Phosphoenolpyruvate → ATP + Pyruvate | cytosol | 2.7.1.40 | WP_076585201.1 or WP_076585227.1 or WP_076586026.1 | -
Pyruvate dehydrogenase | CoA + NAD+ + Pyruvate → Acetyl-CoA + CO2 + NADH | cytosol | 2.3.1.12 | WP_076586138.1 and WP_076586140.1 and WP_076586142.1 | -
Phosphoenolpyruvate synthase | ATP + H2O + Pyruvate → AMP + 2 H+ + Phosphoenolpyruvate + Phosphate | cytosol | 2.7.9.2 | WP_076589632.1 | -
Phosphoglycerate mutase | D-Glycerate 2-phosphate ⇌ 3-Phospho-D-glycerate | cytosol | 5.4.2.12 | WP_076586838.1 or WP_076590610.1 | -
Phosphoglycerate kinase | 3-Phospho-D-glycerate + ATP ⇌ 3-Phospho-D-glyceroyl phosphate + ADP | cytosol | 2.7.2.3 | WP_076586010.1 | -
Glyceraldehyde-3-phosphate dehydrogenase | Glyceraldehyde 3-phosphate + NAD+ + Phosphate ⇌ 3-Phospho-D-glyceroyl phosphate + H+ + NADH | cytosol | 1.2.1.59 | WP_076587227.1 or WP_076589180.1 or WP_076590662.1 | -
Glyceraldehyde-3-phosphate dehydrogenase (NAD(P)+) (phosphorylating) | 3-Phospho-D-glyceroyl phosphate + H+ + NADPH → Glyceraldehyde 3-phosphate + NADP+ + Phosphate | cytosol | 1.2.1.59 | WP_076590662.1 | -
Fructose-bisphosphate aldolase | D-Fructose 1,6-bisphosphate ⇌ Dihydroxyacetone phosphate + Glyceraldehyde 3-phosphate | cytosol | 4.1.2.13 | WP_076586012.1 | -
Triose-phosphate isomerase | Dihydroxyacetone phosphate ⇌ Glyceraldehyde 3-phosphate | cytosol | 5.3.1.1 | WP_076588912.1 | -
Fructose-bisphosphatase | D-Fructose 1,6-bisphosphate + H2O → D-Fructose 6-phosphate + Phosphate | cytosol | 3.1.3.11 | WP_076588977.1 or WP_076589441.1 | -
Phosphofructokinase | ATP + D-Fructose 6-phosphate → ADP + D-Fructose 1,6-bisphosphate + H+ | cytosol | 2.7.1.11 | WP_076588918.1 | -
Glucose-6-phosphate isomerase | D-Glucose 6-phosphate ⇌ D-Fructose 6-phosphate | cytosol | 5.3.1.9 | WP_076589429.1 | -
Glucose-6-phosphate phosphatase | D-Glucose 6-phosphate + H2O → D-Glucose + Phosphate | cytosol | 3.1.3.9 | WP_076588411.1 | -
Hexokinase (D-glucose:ATP) | ATP + D-Glucose → ADP + D-Glucose 6-phosphate + H+ | cytosol | 2.7.1.2 | WP_076585199.1 | -
1,4-alpha-glucan branching enzyme (glycogen -> bglycogen) | Glycogen → Branching glycogen | cytosol | 2.4.1.18 | WP_076588336.1 | -
Glycogen phosphorylase | Branching glycogen + Phosphate → D-Glucose 1-phosphate | cytosol | 2.4.1.1 | WP_076588332.1 | -
Glucose-1-phosphate adenylyltransferase | ATP + D-Glucose 1-phosphate + H+ → ADPglucose + Diphosphate | cytosol | 2.7.7.27 | WP_076587199.1 or WP_076588655.1 | -
Glycogen synthase (ADPGlc) | ADPglucose → ADP + Glycogen + H+ | cytosol | 2.4.1.21 | WP_076587197.1 | -
Glycogen phosphorylase | Glycogen + Phosphate → D-Glucose 1-phosphate | cytosol | - | WP_076588332.1 or WP_076588336.1 | -
Glycogen debranching enzyme (bglycogen -> glycogen) | Branching glycogen → Glycogen | cytosol | 2.4.1.18 | WP_076590195.1 | -

Genes: WP_076590014.1, WP_076586012.1, WP_076588977.1, WP_076589441.1, WP_076588411.1, WP_076587227.1, WP_076589180.1, WP_076590662.1, WP_076588336.1, WP_076588332.1, WP_076587197.1, WP_076590195.1, WP_076587199.1, WP_076588655.1, WP_076585199.1, WP_076586138.1, WP_076586140.1, WP_076586142.1, WP_076588918.1, WP_076589429.1, WP_076586010.1, WP_076586838.1, WP_076590610.1, WP_076589632.1, WP_076585201.1, WP_076585227.1, WP_076586026.1, WP_076588912.1